# Bmpr2
Organism: Rattus norvegicus

Ligands in cell-cell communication lists:
- Bmp10 (Bone morphogenetic protein 10): listed by ConnectomeDB2025; inferred from the human pair; PMID 16049014, 22718755, 35643319
- Bmp15: listed by ConnectomeDB2025; inferred from the human pair; PMID 12419820, 22294741, 35643319
- Bmp2 (Bone morphogenetic protein 2): listed by ConnectomeDB2025; inferred from the human pair; PMID 10712517, 10880444, 21702718, 7791754
- Bmp4 (Bone morphogenetic protein 4): listed by ConnectomeDB2025; inferred from the human pair; PMID 28126904, 7644468, 7673243
- Bmp6 (Bone morphogenetic protein 6): listed by ConnectomeDB2025; inferred from the human pair; PMID 10504300
- Bmp7: listed by ConnectomeDB2025; inferred from the human pair; PMID 35643319, 7791754
- Bmp8a: listed by ConnectomeDB2025; inferred from the human pair; PMID 28465413
- Gdf2: listed by ConnectomeDB2025; inferred from the human pair; PMID 15851468, 17311849, 22718755
- Gdf5: listed by ConnectomeDB2025; inferred from the human pair; PMID 8702914, 9525338
- Gdf6 (Growth/differentiation factor 6): listed by ConnectomeDB2025; inferred from the human pair; PMID 16049014, 21702718, 9525338
- Gdf7: listed by ConnectomeDB2025; inferred from the human pair; PMID 16049014, 21702718
- Gdf9: listed by ConnectomeDB2025; inferred from the human pair; PMID 12135884
- Inhba (Inhibin beta A chain): listed by ConnectomeDB2025; inferred from the human pair; PMID 12493742, 35643319
- Inhbb (Inhibin beta B chain): listed by ConnectomeDB2025; inferred from the human pair; PMID 28126904, 35643319
- Nodal: listed by ConnectomeDB2025; inferred from the human pair; PMID 35643319